Purine nucleoside salvage in Cylicostephanus goldi

Class: Purine metabolism. Proteins placed by automatic annotation (unreviewed entries).

Member: purine-nucleoside phosphorylase (EC 2.4.2.1). Genes: CGOC_LOCUS12116 (A0A3P7MRY6)
  guanosine + phosphate = alpha-D-ribose 1-phosphate + guanine [RHEA:13233]
  inosine + phosphate = alpha-D-ribose 1-phosphate + hypoxanthine [RHEA:27646]
  2'-deoxyinosine + phosphate = 2-deoxy-alpha-D-ribose 1-phosphate + hypoxanthine [RHEA:27750]
  2'-deoxyguanosine + phosphate = 2-deoxy-alpha-D-ribose 1-phosphate + guanine [RHEA:27738]
